# Cytoskeleton organisation > plastid movement > actin stability factor (PMI1)

Organism: Citrus clementina
Source: MapMan bin assignment (PLAZA 5.0)

Genes assigned to this bin (1):
- LOC18042636 (protein PLASTID MOVEMENT IMPAIRED 1)

Identifier: 20.5.4
Parent bin: Cytoskeleton organisation > plastid movement
